Pathway: Cyanoamino acid metabolism - Enterobacter kobei ENHKU01
KEGG pathway eno00460
Organism: Enterobacter kobei ENHKU01 (Prokaryotes > Bacteria > Enterobacteria > Enterobacter)
Projected from a reference pathway through KEGG orthologs, so not all of it need apply to this organism.
Only part of this genome's gene assignments is listed here.
Class: Metabolism > Metabolism of other amino acids

## Reactions
- L-Aspartate => L-Asparagine. ATP + L-Aspartate + Ammonia <=> AMP + Diphosphate + L-Asparagine (R00483, EC 6.3.1.1). Catalysed by aspartate--ammonia ligase: ECENHK_00060.
- L-Asparagine => L-Aspartate. L-Asparagine + H2O <=> L-Aspartate + Ammonia (R00485, EC 3.5.1.1). Catalysed by L-asparaginase: ansA (ECENHK_08925); L-asparaginase / beta-aspartyl-peptidase: ECENHK_07160.
- 3-Cyano-L-alanine => gamma-Glutamyl-beta-cyanoalanine. 3-Cyano-L-alanine + L-Glutamate <=> gamma-Glutamyl-beta-cyanoalanine + H2O (R03970, EC 2.3.2.2). Catalysed by gamma-glutamyltranspeptidase / glutathione hydrolase: ggt (ECENHK_01525), ECENHK_04535.
- 3-Aminopropiononitrile => gamma-Glutamyl-beta-aminopropiononitrile. 3-Aminopropiononitrile + L-Glutamate <=> gamma-Glutamyl-beta-aminopropiononitrile + H2O (R03971, EC 2.3.2.2). Catalysed by gamma-glutamyltranspeptidase / glutathione hydrolase: ggt, ECENHK_04535.
- Glycine <=> L-Serine. 5,10-Methylenetetrahydrofolate + Glycine + H2O <=> Tetrahydrofolate + L-Serine (R00945, EC 2.1.2.1). Catalysed by glycine hydroxymethyltransferase: glyA (ECENHK_16590).
